Target: Srpk2
Organism: Mus musculus (translated from human by orthology)
Identifier: O54781
Protein name: SRSF protein kinase 2

Regulation collected from pathway and interaction resources:
1. Phosphorylation at Thr485 by Akt1 [PhosphoSite, SIGNOR, dbPTM; PMID 19592491]; Srpk2 [PhosphoSite]
2. Phosphorylation at Ser487 by Rps6kb1 [PhosphoSite, REACH, RLIMS-P, SIGNOR, Sparser; PMID 29153836, 33808326]; Srpk2 [PhosphoSite]
3. Phosphorylation at Ser490 by Csnk1a1 [PhosphoSite, SIGNOR; PMID 29153836]